A KEGG organism pathway
Organism: Sanguibacter keddieii (Prokaryotes > Bacteria > Actinomycetota > Sanguibacter)
Genes are placed on KEGG's reference pathway by orthology. The organism may not use every step.

[Reactions]
  L-Tyrosine <=> 3-(4-Hydroxyphenyl)pyruvate. L-Tyrosine + 2-Oxoglutarate <=> 3-(4-Hydroxyphenyl)pyruvate + L-Glutamate (R00734, EC 2.6.1.9). Catalysed by histidinol-phosphate aminotransferase: Sked_22550, Sked_35930.
  Prephenate => 3-(4-Hydroxyphenyl)pyruvate. Prephenate + NAD+ <=> 3-(4-Hydroxyphenyl)pyruvate + CO2 + NADH + H+ (R01728, EC 1.3.1.12). Catalysed by prephenate dehydrogenase: Sked_26030.

This pathway is Novobiocin biosynthesis - Sanguibacter keddieii.
KEGG pathway ske00401
Class: Metabolism > Biosynthesis of other secondary metabolites
